1-deoxy-D-xylulose 5-phosphate biosynthesis in Pseudomonas moorei

Class: Metabolic intermediate biosynthesis. Proteins placed by automatic annotation (unreviewed entries).

Sub-pathway: 1-deoxy-D-xylulose 5-phosphate from D-glyceraldehyde 3-phosphate and pyruvate
Step 1 of 1: 1-deoxy-D-xylulose-5-phosphate synthase (EC 2.2.1.7). Genes: dxs (SAMN04490195_4822, A0A1H1I2W4)
  D-glyceraldehyde 3-phosphate + pyruvate + H(+) = 1-deoxy-D-xylulose 5-phosphate + CO2 [RHEA:12605]
